# Inositol phosphate metabolism - Archaeoglobus veneficus
KEGG pathway ave00562
Organism: Archaeoglobus veneficus (Prokaryotes > Archaea > Methanobacteriota > Archaeoglobus)
Derived from the reference map by orthology, which does not show that the pathway is active here.
Class: Metabolism > Carbohydrate metabolism

## Reactions
- 1D-myo-Inositol 3-phosphate => myo-Inositol. 1D-myo-Inositol 3-phosphate + H2O <=> myo-Inositol + Orthophosphate (R01187, EC 3.1.3.25). Catalysed by myo-inositol-1(or 4)-monophosphatase: Arcve_1209.
- Inositol 1-phosphate => myo-Inositol. Inositol 1-phosphate + H2O <=> myo-Inositol + Orthophosphate (R01185, EC 3.1.3.25). Catalysed by myo-inositol-1(or 4)-monophosphatase: Arcve_1209.
- Glycerone phosphate => D-Glyceraldehyde 3-phosphate. D-Glyceraldehyde 3-phosphate <=> Glycerone phosphate (R01015, EC 5.3.1.1). Catalysed by triosephosphate isomerase (TIM): Arcve_1410.
- 1D-myo-Inositol 3-phosphate => CDP-1L-myo-inositol. CTP + 1D-myo-Inositol 3-phosphate <=> Diphosphate + CDP-1L-myo-inositol (R09669, EC 2.7.7.74). Catalysed by 1L-myo-inositol 1-phosphate cytidylyltransferase / CDP-L-myo-inositol myo-inositolphosphotransferase: Arcve_2013, Arcve_1159.
- CDP-1L-myo-inositol + 1D-myo-Inositol 3-phosphate => Bis(1L-myo-inositol)-3,1'-phosphate 1-phosphate. CDP-1L-myo-inositol + 1D-myo-Inositol 3-phosphate <=> CMP + Bis(1L-myo-inositol)-3,1'-phosphate 1-phosphate (R09670, EC 2.7.8.34). Catalysed by 1L-myo-inositol 1-phosphate cytidylyltransferase / CDP-L-myo-inositol myo-inositolphosphotransferase: Arcve_2013, Arcve_1159.
- myo-Inositol 4-phosphate => myo-Inositol. myo-Inositol 4-phosphate + H2O <=> myo-Inositol + Orthophosphate (R01186, EC 3.1.3.25). Catalysed by myo-inositol-1(or 4)-monophosphatase: Arcve_1209.
- D-Glucose 6-phosphate <=> 1D-myo-Inositol 3-phosphate (R07324, EC 5.5.1.4). Catalysed by myo-inositol-1-phosphate synthase: Arcve_2044.
